Pathway: Flagellar assembly - Peteryoungia desertarenae
KEGG pathway pdes02040
Organism: Peteryoungia desertarenae (Prokaryotes > Bacteria > Alphaproteobacteria > Peteryoungia)
Projected from a reference pathway through KEGG orthologs, so not all of it need apply to this organism.
Only part of this genome's gene assignments is listed here.
Class: Cellular Processes > Cell motility

Genes
flgA (FE840_007295): flagellar basal body P-ring formation protein FlgA [K02386]
flgB (FE840_007275): flagellar basal body rod protein FlgB [K02387]
flgC (FE840_007280): flagellar basal body rod protein FlgC [K02388]
flgD (FE840_007415): flagellar hook assembly protein FlgD [K02389]
FE840_007390: flagellar hook protein FlgE [K02390]
flgF (FE840_007260): flagellar basal-body rod protein FlgF [K02391]
flgG (FE840_007290): flagellar basal-body rod protein FlgG [K02392]
FE840_007310: flagellar basal body L-ring protein FlgH [K02393]
FE840_007300: flagellar basal body P-ring protein FlgI [K02394]
FE840_007440: rod-binding protein [K02395]
flgK (FE840_007395): flagellar hook-associated protein FlgK [K02396]
FE840_007400: flagellar hook-associated family protein [K02397]
flhA (FE840_007425): flagellar biosynthesis protein FlhA [K02400]
flhB (FE840_007230): flagellar biosynthesis protein FlhB [K02401]
FE840_007340: flagellin [K02406]
FE840_007345: flagellin [K02406]
FE840_007350: flagellin [K02406]
FE840_007355: flagellin [K02406]
FE840_010600: flagellin [K02406]
FE840_016330: flagellar hook associated protein [K02406]
fliE (FE840_007285): flagellar hook-basal body complex protein FliE [K02408]
fliF (FE840_007210): flagellar M-ring protein FliF [K02409]
fliG (FE840_007235): flagellar motor switch protein FliG [K02410]
fliI (FE840_007265): flagellar protein export ATPase FliI [K02412; EC 7.4.2.8]
FE840_007315: flagellar basal body-associated FliL family protein [K02415]
FE840_007245: flagellar motor switch protein FliM [K02416]
fliN (FE840_007240): flagellar motor switch protein FliN [K02417]
fliP (FE840_007320): flagellar type III secretion system pore protein FliP [K02419]
fliQ (FE840_007420): flagellar biosynthetic protein FliQ [K02420]
fliR (FE840_007430): flagellar type III secretion system protein FliR [K02421]
motA (FE840_007250): flagellar motor stator protein MotA [K02556]
FE840_000055: peptidoglycan -binding protein [K02557]
FE840_007365: MotB family protein [K02557]
rpoD (FE840_015910): RNA polymerase primary sigma factor [K03086]
rpoN (FE840_006330): RNA polymerase sigma-54 factor [K03092]
FE840_007370: chemotaxis protein [K10564]
FE840_007375: flagellar hook-length control protein FliK [K10565]
